Biotin biosynthesis in Paenimyroides tangerinum

Class: Cofactor biosynthesis. Proteins placed by automatic annotation (unreviewed entries).

Sub-pathway: 7,8-diaminononanoate from 8-amino-7-oxononanoate (SAM route)
Step 1 of 1: adenosylmethionine--8-amino-7-oxononanoate transaminase (EC 2.6.1.62). Genes: bioA (EG240_10830, A0A3P3W5M9)
  (8S)-8-amino-7-oxononanoate + S-adenosyl-L-methionine = S-adenosyl-4-methylsulfanyl-2-oxobutanoate + (7R,8S)-7,8-diammoniononanoate [RHEA:16861]

Sub-pathway: biotin from 7,8-diaminononanoate
Step 1 of 2: dethiobiotin synthase (EC 6.3.3.3). Genes: bioD (EG240_10840, A0A3P3W7V7)
  (7R,8S)-7,8-diammoniononanoate + CO2 + ATP = (4R,5S)-dethiobiotin + ADP + phosphate + 3 H(+) [RHEA:15805]
  (7R,8S)-8-amino-7-(carboxyamino)nonanoate + ATP = (4R,5S)-dethiobiotin + ADP + phosphate + H(+) [RHEA:63684]
Step 2 of 2: biotin synthase (EC 2.8.1.6). Genes: bioB (EG240_10835, A0A3P3W5G2)
  (4R,5S)-dethiobiotin + (sulfur carrier)-SH + 2 reduced [2Fe-2S]-[ferredoxin] + 2 S-adenosyl-L-methionine = (sulfur carrier)-H + biotin + 2 5'-deoxyadenosine + 2 L-methionine + 2 oxidized [2Fe-2S]-[ferredoxin] [RHEA:22060]
